MapMan bin: Vesicle trafficking > Golgi-ER retrograde trafficking > vesicle tethering > COG tethering complex > component COG6
Species: Lactuca sativa
Database: MapMan bin assignment (PLAZA 5.0)
Identifier: 22.2.3.1.6
Parent bin: Vesicle trafficking > Golgi-ER retrograde trafficking > vesicle tethering > COG tethering complex

Genes assigned to this bin (1):
- Lsat_1_v5_gn_9_124460
